Fatty acid biosynthesis in Vibrio maritimus

Class: Lipid metabolism. Proteins placed by automatic annotation (unreviewed entries).

Member: enoyl-[acyl-carrier-protein] reductase (NADH) (EC 1.3.1.9); trans-2-enoyl-CoA reductase (NAD(+)) (EC 1.3.1.44). Genes: fabV (JCM19240_2512, A0A090T1G2), fabV (JCM19240_1071, A0A090T4M0)
  a 2,3-saturated acyl-[ACP] + NAD(+) = a (2E)-enoyl-[ACP] + NADH + H(+) [RHEA:10240]
  a 2,3-saturated acyl-CoA + NAD(+) = a (2E)-enoyl-CoA + NADH + H(+) [RHEA:18177]
Member: beta-ketoacyl-[acyl-carrier-protein] synthase III (EC 2.3.1.180). Genes: fabH (JCM19235_6724, A0A090RSB0), fabH (JCM19235_1747, A0A090S2Z9), fabH (JCM19240_5741, A0A090SX01)
  malonyl-[ACP] + acetyl-CoA + H(+) = 3-oxobutanoyl-[ACP] + CO2 + CoA [RHEA:12080]
Member: 3-hydroxyacyl-[acyl-carrier-protein] dehydratase (EC 4.2.1.59); trans-2-decenoyl-[acyl-carrier-protein] isomerase (EC 5.3.3.14). Genes: fabA (JCM19240_1337, A0A090T6Q2)
  a (3R)-hydroxyacyl-[ACP] = a (2E)-enoyl-[ACP] + H2O [RHEA:13097]
  (3R)-hydroxydecanoyl-[ACP] = (2E)-decenoyl-[ACP] + H2O [RHEA:41860]
  (2E)-decenoyl-[ACP] = (3Z)-decenoyl-[ACP] [RHEA:23568]
Member: 3-oxoacyl-[acyl-carrier-protein] reductase (EC 1.1.1.100). Genes: JCM19235_1749 (A0A090S557)
  a (3R)-hydroxyacyl-[ACP] + NADP(+) = a 3-oxoacyl-[ACP] + NADPH + H(+) [RHEA:17397]
Member: beta-ketoacyl-[acyl-carrier-protein] synthase I (EC 2.3.1.41). Genes: JCM19235_4404 (A0A090S127), JCM19240_4293 (A0A090T680)
  a fatty acyl-[ACP] + malonyl-[ACP] + H(+) = a 3-oxoacyl-[ACP] + holo-[ACP] + CO2 [RHEA:22836]
  (3Z)-decenoyl-[ACP] + malonyl-[ACP] + H(+) = 3-oxo-(5Z)-dodecenoyl-[ACP] + holo-[ACP] + CO2 [RHEA:54940]
Member: beta-ketoacyl-[acyl-carrier-protein] synthase I (EC 2.3.1.41); beta-ketoacyl-[acyl-carrier-protein] synthase II (EC 2.3.1.179). Genes: JCM19235_1751 (A0A090S2H8), JCM19240_3798 (A0A090TDV4)
  a fatty acyl-[ACP] + malonyl-[ACP] + H(+) = a 3-oxoacyl-[ACP] + holo-[ACP] + CO2 [RHEA:22836]
  (9Z)-hexadecenoyl-[ACP] + malonyl-[ACP] + H(+) = 3-oxo-(11Z)-octadecenoyl-[ACP] + holo-[ACP] + CO2 [RHEA:55040]
Other members. Genes: JCM19235_535 (A0A090S0I8), JCM19235_534 (A0A090S411), acpP (JCM19235_1750, A0A090S5Z4), JCM19235_7114 (A0A090S9M8), acpP (JCM19240_3797, A0A090TDS1), JCM19240_4607 (A0A090TEK0)
